Organism: Mus musculus
Source: Rat Genome Database disease ontology annotations
Evidence codes: ISO sequence orthology

Genes annotated directly (1):
- Tk2 (thymidine kinase 2, mitochondrial): ISO from ClinVar PMID:12682338

Disease: Mitochondrial DNA Depletion Syndrome, Myopathic Form
Identifier: DOID:9002774
Synonyms: Mitochondrial DNA Depletion Myopathy, Autosomal Recessive
Parent terms: is a mitochondrial DNA depletion syndrome; is a muscular disease
Child terms with annotated genes: mitochondrial DNA depletion syndrome 2 (1)
